Nutrient uptake > phosphorus assimilation > phosphate homeostasis > E2 ubiquitin-conjugating protein (PHO2)
Lotus japonicus, MapMan bin assignment (PLAZA 5.0)

Identifier: 25.3.3.1
Parent bin: Nutrient uptake > phosphorus assimilation > phosphate homeostasis

Genes assigned to this bin (3):
- Lj5g0025383
- Lj6g0003717
- Lj4g0005199
